One subsystem of Path2Models BMID000000140800, a genome-scale metabolic model of Pseudovibrio sp. (strain FO-BEG1): 5 reactions and 8 genes.
The model assigns no subsystems; reactions are grouped by the KEGG pathway of their KEGG reaction, so a group may be only a fragment of its pathway. Arrows are two-way because the pipeline did not curate directions.

- H(+) + beta-D-glucose 6-phosphate(2-) + ADP ⇌ ATP + D-glucopyranose in the intracellular. ATP:D-glucose 6-phosphotransferase (EC 2.7.1.1, 2.7.1.2), encoded by PSE_1032.
- H2O + 1D-myo-inositol 3-phosphate(2-) ⇌ myo-inositol + phosphate in the intracellular. 1D-myo-Inositol 3-phosphate phosphohydrolase (EC 3.1.3.25), encoded by PSE_1534 or PSE_2241 or PSE_2706 or PSE_4703.
- H(+) + NADH(2-) + 2,4,6/3,5-pentahydroxycyclohexanone ⇌ myo-inositol + NAD(+) in the intracellular. myo-Inositol:NAD+ 2-oxidoreductase (EC 1.1.1.18), encoded by PSE_1809.
- H2O + dTDP-4-dehydro-6-deoxy-alpha-D-glucose ⇌ dTDP-alpha-D-glucose in the intracellular. dTDPglucose 4,6-hydro-lyase (EC 4.2.1.46), encoded by PSE_1984.
- beta-D-glucose 6-phosphate(2-) ⇌ alpha-D-glucose 1-phosphate(2-) in the intracellular. alpha-D-Glucose 1-phosphate 1,6-phosphomutase (EC 5.4.2.2, 5.4.2.5), encoded by PSE_2526.

Subsystem: Streptomycin biosynthesis